# Vesicle trafficking > Golgi-ER retrograde trafficking

Organism: Amborella trichopoda
Source: MapMan bin assignment (PLAZA 5.0)

Vesicle trafficking > Golgi-ER retrograde trafficking > Coat protein I (COPI) coatomer machinery (9):
- ATR0012G064
- ATR0037G035
- ATR0138G014
- ATR0605G160
- ATR0661G090
- ATR0733G212
- ATR0763G246
- ATR0824G151
- ATR1132G100

Vesicle trafficking > Golgi-ER retrograde trafficking > protein cargo receptor activities (8):
- ATR0829G153
- ATR0697G255
- ATR0749G007
- ATR0724G048
- ATR0942G001
- ATR0012G042
- ATR0568G116
- ATR0564G379

Vesicle trafficking > Golgi-ER retrograde trafficking > vesicle tethering (13):
ATR0099G047 ATR0317G078 ATR0561G088 ATR0564G097 ATR0605G001 ATR0665G266 ATR0686G037 ATR0697G195 ATR0697G293 ATR0743G251 ATR0796G261 ATR1096G042 ATR1128G058

Identifier: 22.2
Parent bin: Vesicle trafficking
Child terms with annotated genes: Vesicle trafficking > Golgi-ER retrograde trafficking > Coat protein I (COPI) coatomer machinery (9); Vesicle trafficking > Golgi-ER retrograde trafficking > protein cargo receptor activities (8); Vesicle trafficking > Golgi-ER retrograde trafficking > vesicle tethering (13)
